Organism: Arabidopsis thaliana
Source: MapMan bin assignment (Mercator4 X4, Ensembl Plants 39)

Prolyl hydroxylase (11):
- AT3G28480 (Oxoglutarate/iron-dependent oxygenase)
- AT5G18900 (2-oxoglutarate (2OG) and Fe(II)-dependent oxygenase superfamily protein)
- AT4G25600 (Oxoglutarate/iron-dependent oxygenase)
- AT-P4H-1 (P4H isoform 1)
- P4H2 (P4H isoform 2)
- AT5G66060 (2-oxoglutarate (2OG) and Fe(II)-dependent oxygenase superfamily protein)
- AT4G35810 (2-oxoglutarate (2OG) and Fe(II)-dependent oxygenase superfamily protein)
- P4H13 (2-oxoglutarate (2OG) and Fe(II)-dependent oxygenase superfamily protein)
- AT4G35820 (2-oxoglutarate (2OG) and Fe(II)-dependent oxygenase superfamily protein)
- P4H5 (2-oxoglutarate (2OG) and Fe(II)-dependent oxygenase superfamily protein)
- AT1G20270 (2-oxoglutarate (2OG) and Fe(II)-dependent oxygenase superfamily protein)

MapMan bin: Protein modification > hydroxylation
Identifier: 18.3
Parent bin: Protein modification
Child terms with annotated genes: Protein modification > hydroxylation > prolyl hydroxylase (11)
